CTP biosynthesis via de novo pathway in Falsibacillus albus

Class: Pyrimidine metabolism. Proteins placed by automatic annotation (unreviewed entries).

Sub-pathway: UDP from UMP (UMPK route)
Step 1 of 1: UMP kinase (EC 2.7.4.22). Genes: pyrH (D9X91_13610, A0A3L7JY12), pyrH (D9X91_08805, A0A3L7JZG8)
  UMP + ATP = UDP + ADP [RHEA:24400]

Sub-pathway: CTP from UDP
Step 2 of 2: CTP synthase (glutamine hydrolyzing) (EC 6.3.4.2). Genes: pyrG (D9X91_17435, A0A3L7JRP6)
  UTP + L-glutamine + ATP + H2O = CTP + L-glutamate + ADP + phosphate + 2 H(+) [RHEA:26426]
  L-glutamine + H2O = L-glutamate + NH4(+) [RHEA:15889]
  UTP + NH4(+) + ATP = CTP + ADP + phosphate + 2 H(+) [RHEA:16597]
